MapMan bin: RNA biosynthesis > transcriptional regulation > transcription factor (NAC)
Species: Magnolia biondii
Database: MapMan bin assignment (PLAZA 5.0)
Identifier: 15.5.17
Parent bin: RNA biosynthesis > transcriptional regulation

Genes assigned to this bin (92):
MBI02_g14165_MAGBIO, MBI19_g24066_MAGBIO, MBI04_g06996_MAGBIO, MBI10_g42645_MAGBIO, MBI03_g28534_MAGBIO, MBI02_g19256_MAGBIO, MBI07_g16914_MAGBIO, MBI13_g39603_MAGBIO, MBI11_g38092_MAGBIO, MBI11_g31284_MAGBIO, MBI03_g00428_MAGBIO, MBI16_g23780_MAGBIO, MBI17_g32408_MAGBIO, MBI18_g28205_MAGBIO, MBI17_g35900_MAGBIO, MBI15_g07482_MAGBIO, MBI18_g17945_MAGBIO, MBI02_g39061_MAGBIO, MBI02_g12279_MAGBIO, MBI10_g03015_MAGBIO, MBI08_g38054_MAGBIO, MBI18_g09613_MAGBIO, MBI06_g06469_MAGBIO, MBI07_g23434_MAGBIO, MBI06_g04403_MAGBIO,
MBI06_g43035_MAGBIO, MBI06_g06470_MAGBIO, MBI07_g24751_MAGBIO, MBI08_g16124_MAGBIO, MBI07_g01328_MAGBIO, MBI07_g10949_MAGBIO, MBI16_g04492_MAGBIO, MBI16_g38063_MAGBIO, MBI17_g42996_MAGBIO, MBI08_g28718_MAGBIO, MBI16_g04480_MAGBIO, MBI18_g07569_MAGBIO, MBI04_g39115_MAGBIO, MBI05_g08287_MAGBIO, MBI05_g16453_MAGBIO, MBI16_g11612_MAGBIO, MBI04_g08707_MAGBIO, MBI19_g24058_MAGBIO, MBI16_g34880_MAGBIO, MBI04_g17673_MAGBIO, MBI01_g01374_MAGBIO, MBI04_g22955_MAGBIO, MBI04_g11437_MAGBIO, MBI06_g16626_MAGBIO, MBI12_g21978_MAGBIO,
MBI12_g38822_MAGBIO, MBI03_g20847_MAGBIO, MBI08_g16125_MAGBIO, MBI02_g19257_MAGBIO, MBI03_g28952_MAGBIO, MBI13_g05938_MAGBIO, MBI04_g38653_MAGBIO, MBI01_g10301_MAGBIO, MBI02_g38858_MAGBIO, MBI04_g27760_MAGBIO, MBI13_g37621_MAGBIO, MBI13_g01657_MAGBIO, MBI06_g34842_MAGBIO, MBI10_g26563_MAGBIO, MBI08_g43990_MAGBIO, MBI16_g04489_MAGBIO, MBI07_g32659_MAGBIO, MBI16_g36260_MAGBIO, MBI06_g20927_MAGBIO, MBI15_g18246_MAGBIO, MBI06_g06471_MAGBIO, MBI04_g06625_MAGBIO, MBI11_g08322_MAGBIO, MBI16_g27546_MAGBIO, MBI16_g33266_MAGBIO,
MBI01_g15046_MAGBIO, MBI12_g24109_MAGBIO, MBI07_g01329_MAGBIO, MBI06_g27448_MAGBIO, MBI01_g38232_MAGBIO, MBI18_g23700_MAGBIO, MBI02_g24141_MAGBIO, MBI16_g26182_MAGBIO, MBI10_g30428_MAGBIO, MBI16_g24185_MAGBIO, MBI17_g38042_MAGBIO, MBI16_g32383_MAGBIO, MBI16_g11618_MAGBIO, MBI04_g38652_MAGBIO, MBI13_g44459_MAGBIO, MBI12_g00771_MAGBIO, MBI19_g24063_MAGBIO
